# Glycerolipid metabolism - Polaribacter vadi
KEGG pathway pob00561
Organism: Polaribacter vadi (Prokaryotes > Bacteria > Bacteroidota > Polaribacter)
Projected from a reference pathway through KEGG orthologs, so not all of it need apply to this organism.
Class: Metabolism > Lipid metabolism

## Reactions
1-Acyl-sn-glycerol 3-phosphate => Phosphatidate. Phosphatidate + CoA <=> 1-Acyl-sn-glycerol 3-phosphate + Acyl-CoA (R02241, EC 2.3.1.51). Catalysed by 1-acyl-sn-glycerol-3-phosphate acyltransferase: LPB03_08625, LPB03_12345.
1,2-Diacyl-sn-glycerol => Triacylglycerol. Triacylglycerol + CoA <=> 1,2-Diacyl-sn-glycerol + Acyl-CoA (R02251, EC 2.3.1.20). Catalysed by wax synthase / diacylglycerol O-acyltransferase: LPB03_06585.
Glycerol => sn-Glycerol 3-phosphate. ATP + Glycerol <=> ADP + sn-Glycerol 3-phosphate (R00847, EC 2.7.1.30). Catalysed by glycerol kinase: LPB03_10540, LPB03_13760.
1,2-Diacyl-sn-glycerol => Phosphatidate. ATP + 1,2-Diacyl-sn-glycerol <=> ADP + Phosphatidate (R02240, EC 2.7.1.107). Catalysed by diacylglycerol kinase (ATP): LPB03_01755.
Digalactosyl-diacylglycerol => 1,2-Diacyl-3-beta-D-galactosyl-sn-glycerol. Digalactosyl-diacylglycerol + H2O <=> 1,2-Diacyl-3-beta-D-galactosyl-sn-glycerol + D-Galactose (R04470, EC 3.2.1.22). Catalysed by alpha-galactosidase: LPB03_10260.
